Molybdopterin biosynthesis in Aeoliella mucimassa

Class: Cofactor biosynthesis. Proteins placed by automatic annotation (unreviewed entries).

Member: molybdopterin molybdotransferase (EC 2.10.1.1). Genes: moeA (Pan181_03550, A0A518AHK4)
  adenylyl-molybdopterin + molybdate = Mo-molybdopterin + AMP + H(+) [RHEA:35047]
Member: GTP 3',8-cyclase (EC 4.1.99.22). Genes: moaA (Pan181_32990, A0A518AQU9)
  GTP + AH2 + S-adenosyl-L-methionine = (8S)-3',8-cyclo-7,8-dihydroguanosine 5'-triphosphate + 5'-deoxyadenosine + L-methionine + A + H(+) [RHEA:49576]
Member: cyclic pyranopterin monophosphate synthase (EC 4.6.1.17). Genes: moaC (Pan181_36400, A0A518ART2)
  (8S)-3',8-cyclo-7,8-dihydroguanosine 5'-triphosphate = cyclic pyranopterin phosphate + diphosphate [RHEA:49580]
Other members. Genes: Pan181_33090 (A0A518AQV6), moaB (Pan181_33200, A0A518AQX0)
